Organism: Roseibacterium elongatum DSM 19469 DFL-43, genome GCF_000590925.1 (Alphaproteobacteria); 11 of 16 orthologous groups of one pathway present.

- RsmA, 16S rRNA A1518 and A1519 N6-dimethyltransferase RsmA/KsgA/DIM1 (COG0030; EC 2.1.1.182): ROSELON_RS14940 (WP_025313125.1, 280 aa)
  adenosine(1518)/adenosine(1519) in 16S rRNA + 4 S-adenosyl-L-methionine = N(6)-dimethyladenosine(1518)/N(6)-dimethyladenosine(1519) in 16S rRNA + 4 S-adenosyl-L-homocysteine + 4 H(+)
- RsmB, 16S rRNA C967 or C1407 C5-methylase, RsmB/RsmF family (COG0144; EC 2.1.1.176): ROSELON_RS03830 (WP_038650887.1, 416 aa), ROSELON_RS14155 (WP_025312993.1, 386 aa)
  cytidine(967) in 16S rRNA + S-adenosyl-L-methionine = 5-methylcytidine(967) in 16S rRNA + S-adenosyl-L-homocysteine + H(+)
- RsmC, 16S rRNA G1207 or 23S rRNA G1835 methylase RsmC/RlmG (COG2813; EC 2.1.1.172;EC 2.1.1.174): ROSELON_RS03130 (WP_025310992.1, 333 aa)
  guanosine(1207) in 16S rRNA + S-adenosyl-L-methionine = N(2)-methylguanosine(1207) in 16S rRNA + S-adenosyl-L-homocysteine + H(+); guanosine(1835) in 23S rRNA + S-adenosyl-L-methionine = N(2)-methylguanosine(1835) in 23S rRNA + S-adenosyl-L-homocysteine + H(+)
- RsmD, 16S rRNA G966 N2-methylase RsmD (COG0742; EC 2.1.1.171): ROSELON_RS06670 (WP_025311647.1, 189 aa)
  guanosine(966) in 16S rRNA + S-adenosyl-L-methionine = N(2)-methylguanosine(966) in 16S rRNA + S-adenosyl-L-homocysteine + H(+)
- RsmE, 16S rRNA U1498 N3-methylase RsmE (COG1385; EC 2.1.1.193): ROSELON_RS03285 (WP_025311019.1, 242 aa)
  uridine(1498) in 16S rRNA + S-adenosyl-L-methionine = N(3)-methyluridine(1498) in 16S rRNA + S-adenosyl-L-homocysteine + H(+)
- RsmG, 16S rRNA G527 N7-methylase RsmG (COG0357; EC 2.1.1.170): ROSELON_RS04960 (WP_025311324.1, 208 aa)
  guanosine(527) in 16S rRNA + S-adenosyl-L-methionine = N(7)-methylguanosine(527) in 16S rRNA + S-adenosyl-L-homocysteine
- RsmI, 16S rRNA C1402 (ribose-2'-O) methylase RsmI (COG0313; EC 2.1.1.198): ROSELON_RS01865 (WP_025310757.1, 309 aa)
  cytidine(1402) in 16S rRNA + S-adenosyl-L-methionine = 2'-O-methylcytidine(1402) in 16S rRNA + S-adenosyl-L-homocysteine + H(+)
- RimM, 16S rRNA maturation factor RimM (COG0806): ROSELON_RS07815 (WP_025311858.1, 169 aa)
- RsuA, 16S rRNA U516 or 23S rRNA U2605 pseudouridylate synthase RsuA (COG1187; EC 5.4.99.19): ROSELON_RS00670 (WP_025310540.1, 280 aa), ROSELON_RS11520 (WP_025312536.1, 177 aa)
  uridine(516) in 16S rRNA = pseudouridine(516) in 16S rRNA
- YbeY, 16S rRNA maturation RNase YbeY (COG0319): ROSELON_RS07710 (WP_025311839.1, 166 aa)
- RlmE, 16S rRNA U1369 methylase RlmE/FtsJ (COG0293): ROSELON_RS14165 (WP_025312995.1, 234 aa)
Not found in this genome: RmsH (COG0275), IMP4 (COG2136), Nop10 (COG2260), Tsr3 (COG2042), GAR1 (COG3277)

Pathway or system: 16S rRNA modification.
